Gut microbiome atlas model msp_0837, a genome-scale metabolic model of unclassified Erysipelotrichaceae (metagenomic species pangenome msp_0837): subsystems with one or two reactions
The model file names no subsystems; reactions are grouped by the subsystem or pathway that their identifiers have in BiGG, VMH, KEGG or MetaCyc, so a group may be only a fragment of its pathway.

1. Pyrophosphate phosphohydrolase, EC 3.6.1.1
   H2O + PPi → 2 Phosphate + 2 H+  (cytosol)
Subsystem: (aminomethyl)phosphonate degradation

1. pyruvate:NAD+ 2-oxidoreductase (CoA-acetylating), EC 1.2.4.1, 1.8.1.4, 2.3.1.12, 1.2.1.51
   NAD + CoA + Pyruvate → NADH + CO2 + Acetyl-CoA  (cytosol)
Subsystem: pyruvate fermentation to acetate and lactate I

1. Superoxide:superoxide oxidoreductase, EC 1.15.1.1
   2 O2- → O2 + H2O2  (cytosol)
Subsystem: superoxide radicals degradation

1. D-Glucose-1-phosphate phosphohydrolase, EC 3.1.3.10
   H2O + Glucose-1-phosphate → Phosphate + D-Glucose + H+  (cytosol)
Subsystem: glucose and glucose-1-phosphate degradation

1. (S)-3-Hydroxy-3-methylglutaryl-CoA acetoacetate-lyase, EC 4.1.3.4
   HMG-CoA ⇌ Acetyl-CoA + Acetoacetate  (cytosol)
2. Succinyl-CoA:3-oxo-acid CoA-transferase, EC 2.8.3.5
   Succinyl-CoA + Acetoacetate ⇌ Succinate + Acetoacetyl-CoA  (cytosol)
Subsystem: Synthesis and degradation of ketone bodies

1. O-Acetyl-L-homoserine acetate-lyase (adding methanethiol), EC 2.5.1.49, 4.2.99.10
   MTTL + O-Acetyl-L-homoserine → Acetate + L-Methionine + H+  (cytosol)
Subsystem: S-methyl-5-thio-alpha-D-ribose 1-phosphate degradation II

1. Choline sulfate sulfohydrolase, EC 3.1.6.6
   H2O + Choline sulfate → Sulfate + H+ + Choline  (cytosol)
Subsystem: choline-O-sulfate degradation

1. D-Fructose 6-phosphate:D-glyceraldehyde-3-phosphate glycolaldehyde, EC 2.2.1.1
   D-fructose-6-phosphate + Glyceraldehyde3-phosphate ⇌ D-Xylulose5-phosphate + D-Erythrose4-phosphate  (cytosol)
2. Sedoheptulose 1,7-bisphosphate D-glyceraldehyde-3-phosphate-lyase, EC 4.1.2.13
   Sedoheptulose 1,7-bisphosphate ⇌ Glycerone-phosphate + D-Erythrose4-phosphate  (cytosol)
Subsystem: Carbon fixation in photosynthetic organisms

1. Acetyl-CoA:acetyl-CoA C-acetyltransferase, EC 2.3.1.9, 2.3.1.16
   CoA + 3-Oxohexanoyl-CoA → Acetyl-CoA + Butyryl-CoA  (cytosol)
Subsystem: Fatty acid elongation

1. 3-Carboxy-3-hydroxy-4-methylpentanoate 3-methyl-2-oxobutanoate-lyase, EC 2.3.3.13, 4.1.3.12
   H2O + Acetyl-CoA + 3-Methyl-2-oxobutanoate → CoA + H+ + 2-Isopropylmalate  (cytosol)
Subsystem: Valine, leucine and isoleucine biosynthesis

1. ATP:carbamate phosphotransferase, EC 2.7.2.2
   ADP + Carbamoylphosphate → ATP + H+ + Carbamate  (cytosol)
2. ethylnitronate:oxygen 2-oxidoreductase (nitrite-forming), EC 1.13.12.16
   O2 + FMNH2 + Ethylnitronate → H2O + FMN + Acetaldehyde + Nitrite  (cytosol)
Subsystem: Nitrogen metabolism

1. ATP:Sedoheptulose 7-phosphate 1-phosphotransferase, EC 2.7.1.11
   ATP + Sedoheptulose7-phosphate → ADP + Sedoheptulose 1,7-bisphosphate  (cytosol)
Subsystem: sedoheptulose bisphosphate bypass

1. L-Aspartate-4-semialdehyde hydro-lyase (adding pyruvate and, EC 4.2.1.52
   Pyruvate + L-Aspartate4-semialdehyde → 2 H2O + H+ + Dihydrodipicolinate  (cytosol)
Subsystem: L-lysine biosynthesis I

1. amygdalin beta-glucosidase, EC 3.2.1.117
   H2O + (R)-Amygdalin → D-Glucose + (R)-Prunasin  (cytosol)
2. (R)-Prunasin beta-D-glucohydrolase, EC 3.2.1.118
   H2O + (R)-Prunasin → D-Glucose + Mandelonitrile  (cytosol)
Subsystem: Cyanoamino acid metabolism

1. 4-Hydroxyphenylacetate:CoA ligase (AMP-forming), EC 6.2.1.30, 6.2.1.-
   ATP + CoA + H+ + 4-Hydroxyphenylacetate → PPi + AMP + 4-Hydroxyphenylacetyl-CoA  (cytosol)
2. 3,4-Dihydroxyphenylethyleneglycol:NAD+ oxidoreductase, EC 1.1.1.1
   NADH + H+ + 3,4-Dihydroxymandelaldehyde → NAD + 3,4-Dihydroxyphenylethyleneglycol  (cytosol)
Subsystem: Tyrosine metabolism

1. 3alpha,7alpha,12alpha-Trihydroxy-5beta-cholanate:NAD+, EC 1.1.1.159
   NADH + H+ + 3alpha,12alpha-Dihydroxy-7-oxo-5beta-cholanate → NAD + Cholate  (cytosol)
Subsystem: glycocholate metabolism (bacteria)

1. D-Glucuronolactone:NAD+ oxidoreductase, EC 1.2.1.3
   2 H2O + NAD + Glucurone → NADH + 3 H+ + D-Glucarate  (cytosol)
Subsystem: Ascorbate and aldarate metabolism

1. 4-Nitrophenyl phosphate phosphohydrolase, EC 3.1.3.1, 3.1.3.2, 3.1.3.41
   H2O + 4-Nitrophenyl phosphate → Phosphate + H+ + PNP  (cytosol)
2. NADPH:p-benzoquinone oxidoreductase, EC 1.6.5.6, 1.6.5.2
   NADPH + H+ + Chinone → NADP + Quinol  (cytosol)
Subsystem: Aminobenzoate degradation

1. (R)-Propane-1,2-diol:NAD+ oxidoreductase, EC 1.1.1.77
   NADH + H+ + D-Lactaldehyde → NAD + (R)-1,2-Propanediol  (cytosol)
Subsystem: methylglyoxal degradation VI

1. 4-Trimethylammoniobutanal:NAD+ 1-oxidoreductase, EC 1.2.1.3, 1.2.1.47
   H2O + NAD + 4-Trimethylammoniobutanal → NADH + 2 H+ + gamma-butyrobetaine  (cytosol)
2. 5,10-Methylenetetrahydrofolate:glycine hydroxymethyltransferase, EC 2.1.2.1, 4.1.2.-
   Glycine + 4-Trimethylammoniobutanal ⇌ 3-Hydroxy-N6,N6,N6-trimethyl-L-lysine  (cytosol)
Subsystem: Lysine degradation

1. N4-(beta-N-Acetyl-D-glucosaminyl)-L-asparagine amidohydrolase, EC 3.5.1.26
   H2O + N4-(Acetyl-beta-D-glucosaminyl)asparagine ⇌ L-Aspartate + H+ + N-Acetyl-beta-D-glucosaminylamine  (cytosol)
Subsystem: L-asparagine degradation III (mammalian)

1. O3-Acetyl-L-serine acetate-lyase (adding hydrogen sulfide), EC 2.5.1.47
   O-Acetyl-L-serine + Selenide ⇌ Acetate + H+ + Selenocysteine  (cytosol)
Subsystem: superpathway of seleno-compound metabolism

1. D-threo-2,4-diaminopentanoate:NADP+ oxidoreductase(phosphorylating), EC 1.2.1.12, 1.4.1.12
   H2O + NADP + 2,4-Diaminopentanoate ⇌ NADPH + NH3 + H+ + 2-Amino-4-oxopentanoate  (cytosol)
Subsystem: D-Arginine and D-ornithine metabolism

1. dTDP-4-amino-4,6-dideoxy-D-galactose:2-oxoglutarate aminotransferase, EC 2.6.1.59, 2.6.1.33
   2-Oxoglutarate + dTDP-4-amino-4,6-dideoxy-D-galactose → L-Glutamate + dTDP-4-oxo-6-deoxy-D-glucose  (cytosol)
2. UDP-N-acetylglucosamine:undecaprenylphosphate N-acetylglucosamine -1-phosphate transferase, EC 2.7.8.33
   UDP-N-acetylglucosamine + Undecaprenylphosphate ⇌ UMP + Undecaprenyl diphospho N-acetyl-glucosamine  (cytosol)
Subsystem: enterobacterial common antigen biosynthesis

1. 3-Ketolactose galactohydrolase, EC 3.2.1.23
   H2O + 3-Ketolactose → beta-D-Glucose + 3-Keto-beta-D-galactose  (cytosol)
Subsystem: lactose degradation II

1. beta-D-Glucosyl-2-coumarinate glucohydrolase, EC 3.2.1.21
   H2O + beta-D-Glucosyl-2-coumarinate → D-Glucose + 2-Coumarinate  (cytosol)
2. S-adenosyl-L-methionine:caffeoyl-CoA 3-O-methyltransferase, EC 2.1.1.104
   S-Adenosyl-L-methionine + 5-Hydroxyferuloyl-CoA ⇌ S-Adenosyl-homocysteine + H+ + Sinapoyl-CoA  (cytosol)
Subsystem: Phenylpropanoid biosynthesis

1. 6-Hydroxyhexanoate:NADP+ oxidoreductase, EC 1.1.1.2
   NADPH + H+ + 6-Oxohexanoate → NADP + 6-Hydroxyhexanoate  (cytosol)
Subsystem: Caprolactam degradation

1. Chloroacetic acid halidohydrolase, EC 3.8.1.2, 3.8.1.3
   H2O + Chloroacetic acid ⇌ H+ + Cl- + Glycolate  (cytosol)
Subsystem: Chlorocyclohexane and chlorobenzene degradation

1. 2-Hydroxy-6-oxoocta-2,4,7-trienoate formylhydrolase, EC 3.7.1.9
   H2O + 2-Hydroxy-6-oxoocta-2,4,7-trienoate → H+ + Acrylate + Oxopent-4-enoate  (cytosol)
Subsystem: Styrene degradation

1. 2-Hydroxy-6-oxo-octa-2,4-dienoate acylhydrolase, EC 3.7.1.-
   H2O + 2-Hydroxy-6-oxo-octa-2,4-dienoate → H+ + Propionate + Oxopent-4-enoate  (cytosol)
Subsystem: Ethylbenzene degradation

1. (3S)-3-Hydroxyacyl-CoA:NAD+ oxidoreductase, EC 1.1.1.35
   NADH + H+ + Benzoylsuccinyl-CoA → NAD + (Hydroxymethylphenyl)succinyl-CoA  (cytosol)
Subsystem: Toluene degradation

1. (S)-3-Hydroxybutanoyl-CoA:NADP+ oxidoreductase, EC 1.1.1.157
   NADPH + H+ + Acetoacetyl-CoA → NADP + 3-Hydroxybutanoyl-CoA  (cytosol)
Subsystem: acetyl-CoA fermentation to butanoate II

1. FMNH2:NAD+ oxidoreductase, EC 1.5.1.29
   NADH + FMN + H+ → NAD + FMNH2  (cytosol)
2. FMNH2:NADP+ oxidoreductase, EC 1.5.1.29
   NADPH + FMN + H+ → NADP + FMNH2  (cytosol)
Subsystem: Butirosin and neomycin biosynthesis

1. 2-Hydroxy-5-methyl-cis,cis-muconic-semialdehyde formylhydrolase, EC 3.7.1.9
   H2O + 2-Hydroxy-5-methyl-cis,cis-muconic semialdehyde → Formate + H+ + 2-Hydroxy-cis-hex-2,4-dienoate  (cytosol)
Subsystem: Xylene degradation

1. Aldehyde:NAD+ oxidoreductase, EC 1.2.1.3
   H2O + NAD + Perillaldehyde → NADH + 2 H+ + Perillic acid  (cytosol)
Subsystem: Limonene and pinene degradation

1. sedoheptulose-7-phosphate:D-glyceraldehyde-3-phosphate, EC 2.2.1.1
   ribose-5-phosphate + Aminofructose 6-phosphate → Sedoheptulose7-phosphate + Iminoerythrose 4-phosphate  (cytosol)
Subsystem: Biosynthesis of ansamycins

1. rxn04482
   FMN + (S)-4-Hydroxymandelate → FMNH2 + 4-Hydroxybenzoylformate  (cytosol)
Subsystem: Biosynthesis of vancomycin group antibiotics

1. alcohol:NAD+ oxidoreductase, EC 1.1.1.1
   NADH + H+ + 1-Naphthaldehyde → NAD + 1-Naphthalenemethanol  (cytosol)
2. alcohol:NAD+ oxidoreductase, EC 1.1.1.1
   NADH + H+ + 2-Naphthaldehyde → NAD + (2-Naphthyl)methanol  (cytosol)
Subsystem: Naphthalene degradation

1. 1,2-Dihydronaphthalene-1,2-diol dehydrogenase, EC 1.3.1.20
   NADP + 1,2-Dihydronaphthalene-1,2-diol → NADPH + H+ + 1,2-Naphthalenediol  (cytosol)
Subsystem: Metabolism of xenobiotics by cytochrome P450

1. S-adenosyl-L-methionine:precorrin-1 C-methyltransferase, EC 2.1.1.107
   S-Adenosyl-homocysteine + H+ + Precorrin 2 → S-Adenosyl-L-methionine + Precorrin 1  (cytosol)
2. S-adenosyl-L-methionine:uroporphyrinogen-III C-methyltransferase, EC 2.1.1.107
   S-Adenosyl-homocysteine + H+ + Precorrin 1 → S-Adenosyl-L-methionine + UroporphyrinogenIII  (cytosol)
Subsystem: adenosylcobalamin biosynthesis II (aerobic)

1. fatty-acid--CoA ligase (tetradecanoate), EC 6.2.1.3
   ATP + CoA + H+ + Myristic acid → PPi + AMP + Myristoyl-CoA  (cytosol)
Subsystem: long-chain fatty acid activation

1. GDPmannose:dolichyl-phosphate O-beta-D-mannosyltransferase, EC 2.4.1.83
   GDP-mannose + Dolichyl phosphate ⇌ GDP + Dolichyl phosphate D-mannose  (cytosol)
Subsystem: N-Glycan biosynthesis

1. S-(5-deoxy-D-ribos-5-yl)-L-homocysteine homocysteine-lyase, EC 4.4.1.21
   S-Ribosylhomocysteine → Homocysteine + 4-5-dihydroxy-2-3-pentanedione  (cytosol)
Subsystem: S-adenosyl-L-methionine cycle I

1. N-Acetyl-D-galactosaminyl-(N-acetylneuraminyl)-D-galactosyl-D-, EC 3.2.1.52
   H2O + GM2 → N-Acetyl-D-chondrosamine + GM3  (cytosol)
Subsystem: Glycosphingolipid biosynthesis - ganglio series

1. Penicillin hydrolase, EC 3.5.2.6
   H2O + Penam → H+ + Penicilloic acid  (cytosol)
Subsystem: Penicillin and cephalosporin biosynthesis

1. rxn07456, EC 6.3.5.5
   2 ATP + NH3 + H2CO3 → 2 ADP + Phosphate + H+ + Carbamoylphosphate  (cytosol)
Subsystem: UREA CYCLE

1. D-Ala-D-Ala dipeptidase, EC 3.4.13.22, 3.4.17.14
   H2O + Ala-Ala ⇌ 2 D-Alanine  (cytosol)
Subsystem: vancomycin resistance I

1. rxn07573, EC 1.1.1.-
   NADPH + H+ + 3-Oxostearoyl-CoA → NADP + 3-Hydroxystearoyl-CoA  (cytosol)
Subsystem: Biosynthesis of unsaturated fatty acids

1. stearoyl-glycerol-3-phosphate O-acyltransferase, EC 2.3.1.15
   Glycerol-3-phosphate + strcoa → CoA + 1-octadecanoyl-sn-glycerol 3-phosphate  (cytosol)
Subsystem: superpathway of phospholipid biosynthesis I (bacteria)

1. rxn11510, EC 2.7.1.-
   ATP + fructoselysine → ADP + Fructoselysine 6-phosphate  (cytosol)
Subsystem: fructoselysine and psicoselysine degradation

1. beta-D-glucuronoside glucuronosohydrolase, EC 3.2.1.31
   H2O + Luteolin 7-O-[beta-D-glucuronosyl-(1->2)-beta-D-glucuronide]-4'-O-beta-D- glucuronide → Glucuronate + Luteolin 7-O-beta-D-diglucuronide  (cytosol)
Subsystem: Flavone and flavonol biosynthesis

1. 2-dehydro-L-idonate:NADP+ 5-oxidoreductase, EC 1.1.1.274
   NADP + L-Sorbosonate ⇌ NADPH + H+ + 2,5-diketo-D-gluconate  (cytosol)
Subsystem: ketogluconate metabolism

1. ATP synthase (four protons for one ATP) (periplasm), EC 3.6.3.14, 7.1.2.2
   ADP [cytosol] + Phosphate [cytosol] + 4 H+ [extracellularC] → H2O [cytosol] + ATP [cytosol] + 3 H+ [cytosol]
Subsystem: ATP biosynthesis

1. 4-Methyl-2-oxopentanoate:NAD+ oxidoreductase, EC 1.2.1.25
   ADP + Phosphate + Isovaleryl-CoA → ATP + CoA + Isovaleric acid  (cytosol)
Subsystem: L-leucine degradation I